# Lysine degradation - Sphingomonas panacis
KEGG pathway span00310
Organism: Sphingomonas panacis (Prokaryotes > Bacteria > Alphaproteobacteria > Sphingomonas)
Genes are placed on KEGG's reference pathway by orthology. The organism may not use every step.
Class: Metabolism > Amino acid metabolism

[Reactions]
* 5-Oxopentanoate <=> Glutarate. 5-Oxopentanoate + NAD+ + H2O <=> Glutarate + NADH + H+ (R02401, EC 1.2.1.20). Catalysed by succinate-semialdehyde dehydrogenase / glutarate-semialdehyde dehydrogenase: gabD (AWL63_01825), AWL63_03405, gabD (AWL63_15605), AWL63_23070.
* Glutaryl-CoA => Crotonoyl-CoA. Glutaryl-CoA + Electron-transferring flavoprotein <=> Crotonoyl-CoA + Reduced electron-transferring flavoprotein + CO2 (R02488, EC 1.3.8.6). Catalysed by glutaryl-CoA dehydrogenase: AWL63_12595.
* Crotonoyl-CoA => (S)-3-Hydroxybutanoyl-CoA. (S)-3-Hydroxybutanoyl-CoA <=> Crotonoyl-CoA + H2O (R03026, EC 4.2.1.17). Catalysed by enoyl-CoA hydratase: AWL63_13475.
* Acetoacetyl-CoA => Acetyl-CoA. 2 Acetyl-CoA <=> CoA + Acetoacetyl-CoA (R00238, EC 2.3.1.16, 2.3.1.9). Catalysed by acetyl-CoA C-acetyltransferase: AWL63_00520, AWL63_03460, AWL63_03485, AWL63_04155, AWL63_04215, AWL63_04345, AWL63_05325, AWL63_12035, AWL63_19840, AWL63_23750, AWL63_23850.
* L-Lysine <=> D-Lysine (R00460, EC 5.1.1.10). Catalysed by amino-acid racemase: AWL63_19380.
* [Dihydrolipoyllysine-residue succinyltransferase] S-glutaryldihydrolipoyllysine => Glutaryl-CoA. Glutaryl-CoA + Enzyme N6-(dihydrolipoyl)lysine <=> CoA + [Dihydrolipoyllysine-residue succinyltransferase] S-glutaryldihydrolipoyllysine (R02571, EC 2.3.1.61). Catalysed by 2-oxoglutarate dehydrogenase E2 component (dihydrolipoamide succinyltransferase): AWL63_01960.
* Enzyme N6-(dihydrolipoyl)lysine => Enzyme N6-(lipoyl)lysine. Enzyme N6-(dihydrolipoyl)lysine + NAD+ <=> Enzyme N6-(lipoyl)lysine + NADH + H+ (R07618, EC 1.8.1.4). Catalysed by dihydrolipoyl dehydrogenase: AWL63_01955, AWL63_12505.
* (S)-5-Amino-3-oxohexanoic acid => Acetoacetate + L-3-Aminobutyryl-CoA. (S)-5-Amino-3-oxohexanoic acid + Acetyl-CoA <=> L-3-Aminobutyryl-CoA + Acetoacetate (R10564, EC 2.3.1.247). Catalysed by 3-keto-5-aminohexanoate cleavage enzyme: AWL63_18840.
